One subsystem of EMBL GEMs Helicobacter bizzozeronii CIII 1, a genome-scale metabolic model of Helicobacter bizzozeronii CIII 1: 18 reactions and 10 genes.
The model file names no subsystems; reactions are grouped by the subsystem or pathway that their identifiers have in BiGG, VMH, KEGG or MetaCyc, so a group may be only a fragment of its pathway.

reaction | equation | compartment | EC | gene rule | PMID
Arabinose-5-phosphate isomerase | D-Ribulose 5-phosphate ⇌ D-Arabinose 5-phosphate | cytosol | 5.3.1.13 | C5684_RS00100 | -
N-acetylmuramate 6-phosphate hydrolase | N-acetylmuramate 6-phosphate + H2O → N-Acetyl-D-glucosamine 6-phosphate + D-Lactate | cytosol | 4.2.1.126 | - | -
N-acetylmannosamine 6-phosphate epimerase | N-Acetyl-D-mannosamine 6-phosphate ⇌ N-Acetyl-D-glucosamine 6-phosphate | cytosol | 5.1.3.9 | - | -
N-acetyl-D-mannosamine kinase | N-Acetyl-D-mannosamine + ATP → N-Acetyl-D-mannosamine 6-phosphate + ADP + H+ | cytosol | 2.7.1.60 | - | -
Glycerol-3-phosphate dehydrogenase (NADP) | Glycerol 3-phosphate + Nicotinamide adenine dinucleotide phosphate ⇌ Dihydroxyacetone phosphate + H+ + Nicotinamide adenine dinucleotide phosphate - reduced | cytosol | 1.1.1.94 | WP_013889718.1 | -
Galactokinase | ATP + D-Galactose ⇌ ADP + Alpha-D-Galactose 1-phosphate + H+ | cytosol | 2.7.1.6 | - | -
UDPglucose--hexose-1-phosphate uridylyltransferase | Alpha-D-Galactose 1-phosphate + UDPglucose ⇌ D-Glucose 1-phosphate + UDPgalactose | cytosol | 2.7.7.12 | - | -
UDPglucose 4-epimerase | UDPglucose ⇌ UDPgalactose | cytosol | 5.1.3.2 | WP_013890259.1 or WP_013890944.1 | -
Ketoinositol reductase | Myo-Inositol + Nicotinamide adenine dinucleotide phosphate ⇌ H+ + Nicotinamide adenine dinucleotide phosphate - reduced + 2-Inosose | cytosol | - | - | -
Phosphomannomutase | D-Mannose 1-phosphate ⇌ D-Mannose 6-phosphate | cytosol | 5.4.2.8 | WP_013889804.1 | -
Mannose-6-phosphate isomerase | D-Mannose 6-phosphate ⇌ D-Fructose 6-phosphate | cytosol | 5.3.1.8 | WP_013889899.1 | -
Acetate-CoA ligase (ADP-forming) | ATP + Coenzyme A + Propionate (n-C3:0) → ADP + Phosphate + Propanoyl-CoA | cytosol | 6.2.1.13 | - | -
2-methylcitrate synthase | H2O + Oxaloacetate + Propanoyl-CoA → 2-Methylcitrate + Coenzyme A + H+ | cytosol | 2.3.3.5 | WP_013889652.1 | -
2-methylcitrate dehydratase | 2-Methylcitrate → Cis-2-Methylaconitate + H2O | cytosol | 4.2.1.79 | WP_013890268.1 | -
2-methylisocitrate dehydratase | Cis-2-Methylaconitate + H2O ⇌ Methylisocitrate | cytosol | 4.2.1.99 | - | -
Methylisocitrate lyase | Methylisocitrate ⇌ Pyruvate + Succinate | cytosol | 4.1.3.30 | WP_013890269.1 | -
Phosphate acetyltransferase | Phosphate + Propanoyl-CoA → Coenzyme A + Propanoyl phosphate | cytosol | 2.3.1.8 | WP_013890913.1 | -
Propionate kinase | ADP + Propanoyl phosphate ⇌ ATP + Propionate (n-C3:0) | cytosol | 2.7.2.15 | - | -

Subsystem: Alternate Carbon Metabolism